cell > motility > eukaryotes > radial spoke
Physcomitrium patens, MapMan bin assignment (MapMan 3, cosmoss V1.6)

Identifier: 31.6.1.5
Parent bin: cell > motility > eukaryotes
Child terms with annotated genes: cell > motility > eukaryotes > radial spoke > head (3); cell > motility > eukaryotes > radial spoke > stalk (26)

cell > motility > eukaryotes > radial spoke > head (3):
Pp1s78_215V6.1, Pp1s173_97V6.1, Pp1s51_186V6.1

cell > motility > eukaryotes > radial spoke > stalk (26):
Pp1s128_141V6.1, Pp1s154_15V6.1, Pp1s187_22V6.1, Pp1s193_84V6.1, Pp1s199_35V6.1, Pp1s218_7V6.1, Pp1s218_7V6.2, Pp1s22_396V6.1, Pp1s252_101V6.1, Pp1s252_90V6.1, Pp1s335_29V6.1, Pp1s35_125V6.1, Pp1s42_283V6.1, Pp1s507_5V6.1, Pp1s52_104V6.1, Pp1s52_148V6.1, Pp1s61_117V6.1, Pp1s6_275V6.1, Pp1s83_34V6.1, Pp1s85_169V6.1, Pp1s85_170V6.1, Pp1s85_186V6.1, Pp1s89_209V6.1, Pp1s93_136V6.1, Pp1s93_158V6.1,
Pp1s9_173V6.1
